Peptidoglycan recycling in Enterococcus rotai

Class: Cell wall biogenesis. Proteins placed by automatic annotation (unreviewed entries).

Member: anhydro-N-acetylmuramic acid kinase (EC 2.7.1.170). Genes: anmK (ATZ35_10815, A0A0U2XBX8)
  1,6-anhydro-N-acetyl-beta-muramate + ATP + H2O = N-acetyl-D-muramate 6-phosphate + ADP + H(+) [RHEA:24952]
